Ubiquinone and other terpenoid-quinone biosynthesis - Erwinia sorbitola
KEGG pathway erwi00130
Organism: Erwinia sorbitola (Prokaryotes > Bacteria > Enterobacteria > Erwinia)
The steps and any description are KEGG's general ones. This genome's genes are matched to them by orthology.
Class: Metabolism > Metabolism of cofactors and vitamins

Menaquinone biosynthesis, chorismate (+ polyprenyl-PP) => menaquinol (module M00116, complete in this genome)
1. Chorismate <=> Isochorismate (R01717, EC 5.4.4.2). Catalysed by isochorismate synthase: GN242_02390; menaquinone-specific isochorismate synthase: GN242_06450.
2. Isochorismate => 2-Succinyl-5-enolpyruvyl-6-hydroxy-3-cyclohexene-1-carboxylate. Isochorismate + 2-Oxoglutarate <=> 2-Succinyl-5-enolpyruvyl-6-hydroxy-3-cyclohexene-1-carboxylate + CO2 (R08165, EC 2.2.1.9). Catalysed by 2-succinyl-5-enolpyruvyl-6-hydroxy-3-cyclohexene-1-carboxylate synthase: menD (GN242_06455).
3. 2-Succinyl-5-enolpyruvyl-6-hydroxy-3-cyclohexene-1-carboxylate => (1R,6R)-6-Hydroxy-2-succinylcyclohexa-2,4-diene-1-carboxylate. 2-Succinyl-5-enolpyruvyl-6-hydroxy-3-cyclohexene-1-carboxylate <=> (1R,6R)-6-Hydroxy-2-succinylcyclohexa-2,4-diene-1-carboxylate + Pyruvate (R08166, EC 4.2.99.20). Catalysed by 2-succinyl-6-hydroxy-2,4-cyclohexadiene-1-carboxylate synthase: menH (GN242_06460).
4. (1R,6R)-6-Hydroxy-2-succinylcyclohexa-2,4-diene-1-carboxylate => 2-Succinylbenzoate. 2-Succinylbenzoate + H2O <=> (1R,6R)-6-Hydroxy-2-succinylcyclohexa-2,4-diene-1-carboxylate (R04031, EC 4.2.1.113). Catalysed by o-succinylbenzoate synthase: menC (GN242_06470).
5. 2-Succinylbenzoate => 2-Succinylbenzoyl-CoA. ATP + 2-Succinylbenzoate + CoA <=> AMP + Diphosphate + 2-Succinylbenzoyl-CoA (R04030, EC 6.2.1.26). Catalysed by o-succinylbenzoate---CoA ligase: menE (GN242_06475).
6. 2-Succinylbenzoyl-CoA <=> 1,4-Dihydroxy-2-naphthoyl-CoA. 2-Succinylbenzoyl-CoA <=> 1,4-Dihydroxy-2-naphthoyl-CoA + H2O (R07263, EC 4.1.3.36). Catalysed by naphthoate synthase: menB (GN242_06465).
7. 1,4-Dihydroxy-2-naphthoyl-CoA => 1,4-Dihydroxy-2-naphthoate. 1,4-Dihydroxy-2-naphthoyl-CoA + H2O <=> 1,4-Dihydroxy-2-naphthoate + CoA (R07262, EC 3.1.2.28). Catalysed by 1,4-dihydroxy-2-naphthoyl-CoA hydrolase: GN242_02370, GN242_09125.
8. 1,4-Dihydroxy-2-naphthoate + all-trans-Polyprenyl diphosphate => Demethylmenaquinol. all-trans-Polyprenyl diphosphate + 1,4-Dihydroxy-2-naphthoate <=> Demethylmenaquinol + Diphosphate + CO2 (R10757, EC 2.5.1.74). Catalysed by 1,4-dihydroxy-2-naphthoate polyprenyltransferase: GN242_20445.
9. Demethylmenaquinol => Menaquinol. Demethylmenaquinol + S-Adenosyl-L-methionine <=> Menaquinol + S-Adenosyl-L-homocysteine (R09736, EC 2.1.1.163). Catalysed by demethylmenaquinone methyltransferase / 2-methoxy-6-polyprenyl-1,4-benzoquinol methylase: ubiE (GN242_19940).

Ubiquinone biosynthesis, prokaryotes, chorismate (+ polyprenyl-PP) => ubiquinol (module M00117, complete in this genome)
1. Chorismate <=> 4-Hydroxybenzoate. 4-Hydroxybenzoate + Pyruvate <=> Chorismate (R01302, EC 4.1.3.40). Catalysed by chorismate lyase: ubiC (GN242_19565).
2. 4-Hydroxybenzoate + all-trans-Polyprenyl diphosphate => 4-Hydroxy-3-polyprenylbenzoate. all-trans-Polyprenyl diphosphate + 4-Hydroxybenzoate <=> 4-Hydroxy-3-polyprenylbenzoate + Diphosphate (R05000, EC 2.5.1.39). Catalysed by 4-hydroxybenzoate polyprenyltransferase: GN242_19560.
3. 4-Hydroxy-3-polyprenylbenzoate => 2-Polyprenylphenol. 2-Polyprenylphenol + CO2 <=> 4-Hydroxy-3-polyprenylbenzoate (R04985, EC 4.1.1.98). Catalysed by 4-hydroxy-3-polyprenylbenzoate decarboxylase: ubiD (GN242_19900); flavin prenyltransferase: GN242_06260.
4. 2-Polyprenylphenol => 2-Polyprenyl-6-hydroxyphenol. 2-Polyprenylphenol + NADPH + H+ + Oxygen <=> 2-Polyprenyl-6-hydroxyphenol + NADP+ + H2O (R08768, EC 1.14.13.240). Catalysed by 2-polyprenylphenol 6-hydroxylase: ubiI (GN242_03790).
5. 2-Polyprenyl-6-hydroxyphenol => 2-Polyprenyl-6-methoxyphenol. 2-Polyprenyl-6-hydroxyphenol + S-Adenosyl-L-methionine <=> 2-Polyprenyl-6-methoxyphenol + S-Adenosyl-L-homocysteine (R08769, EC 2.1.1.222). Catalysed by 2-polyprenyl-6-hydroxyphenyl methylase / 3-demethylubiquinone-9 3-methyltransferase: ubiG (GN242_06500).
6. 2-Polyprenyl-6-methoxyphenol => 2-Methoxy-6-all-trans-polyprenyl-1,4-benzoquinol. 2-Polyprenyl-6-methoxyphenol + Oxygen <=> 2-Methoxy-6-all-trans-polyprenyl-1,4-benzoquinol + H2O (R12658, EC 1.14.13.-). Catalysed by 2-octaprenyl-6-methoxyphenol hydroxylase: ubiH (GN242_03785).
7. 2-Methoxy-6-all-trans-polyprenyl-1,4-benzoquinol => 5-Methoxy-2-methyl-3-(all-trans-polyprenyl)benzene-1,4-diol. S-Adenosyl-L-methionine + 2-Methoxy-6-all-trans-polyprenyl-1,4-benzoquinol <=> S-Adenosyl-L-homocysteine + 5-Methoxy-2-methyl-3-(all-trans-polyprenyl)benzene-1,4-diol (R09737, EC 2.1.1.201). Catalysed by demethylmenaquinone methyltransferase / 2-methoxy-6-polyprenyl-1,4-benzoquinol methylase: ubiE.
8. 5-Methoxy-2-methyl-3-(all-trans-polyprenyl)benzene-1,4-diol => 3-Demethylubiquinol. 5-Methoxy-2-methyl-3-(all-trans-polyprenyl)benzene-1,4-diol + Reduced acceptor + Oxygen <=> 3-Demethylubiquinol + Acceptor + H2O (R12067, EC 1.14.99.60). Catalysed by 3-demethoxyubiquinol 3-hydroxylase: ubiF (GN242_14835).
9. 3-Demethylubiquinol => Ubiquinol. S-Adenosyl-L-methionine + 3-Demethylubiquinol <=> S-Adenosyl-L-homocysteine + Ubiquinol (R12657, EC 2.1.1.64). Catalysed by 2-polyprenyl-6-hydroxyphenyl methylase / 3-demethylubiquinone-9 3-methyltransferase: ubiG.

Ubiquinone biosynthesis, O2-independent, prokaryotes, chorismate (+ polyprenyl-PP) => ubiquinol (module M00989, complete in this genome)
1. Chorismate <=> 4-Hydroxybenzoate. Reaction R01302 (ubiC), as in step 1 of module M00117.
2. 4-Hydroxybenzoate + all-trans-Polyprenyl diphosphate => 4-Hydroxy-3-polyprenylbenzoate. Reaction R05000 (GN242_19560), as in step 2 of module M00117.
3. 4-Hydroxy-3-polyprenylbenzoate => 2-Polyprenylphenol. Reaction R04985 (ubiD, GN242_06260), as in step 3 of module M00117.
4. 2-Polyprenylphenol => 2-Polyprenyl-6-hydroxyphenol. 2-Polyprenylphenol + Prephenate + Acceptor <=> 2-Polyprenyl-6-hydroxyphenol + Phenylpyruvate + CO2 + Reduced acceptor (R13439, EC 1.97.1.15). Catalysed by 2-(all-trans-polyprenyl)phenol 6-hydroxylase (prephenate) UbiU: GN242_02515; 2-(all-trans-polyprenyl)phenol 6-hydroxylase (prephenate) UbiV: GN242_02510.
5. 2-Polyprenyl-6-hydroxyphenol => 2-Polyprenyl-6-methoxyphenol. Reaction R08769 (ubiG), as in step 5 of module M00117.
6. 2-Polyprenyl-6-methoxyphenol => 2-Methoxy-6-all-trans-polyprenyl-1,4-benzoquinol. 2-Polyprenyl-6-methoxyphenol + Prephenate + Acceptor <=> 2-Methoxy-6-all-trans-polyprenyl-1,4-benzoquinol + Phenylpyruvate + CO2 + Reduced acceptor (R13440, EC 1.97.1.15). Catalysed by 2-(all-trans-polyprenyl)phenol 6-hydroxylase (prephenate) UbiU: GN242_02515; 2-(all-trans-polyprenyl)phenol 6-hydroxylase (prephenate) UbiV: GN242_02510.
7. 2-Methoxy-6-all-trans-polyprenyl-1,4-benzoquinol => 5-Methoxy-2-methyl-3-(all-trans-polyprenyl)benzene-1,4-diol. Reaction R09737 (ubiE), as in step 7 of module M00117.
8. 5-Methoxy-2-methyl-3-(all-trans-polyprenyl)benzene-1,4-diol => 3-Demethylubiquinol. 5-Methoxy-2-methyl-3-(all-trans-polyprenyl)benzene-1,4-diol + Prephenate + Acceptor <=> 3-Demethylubiquinol + Phenylpyruvate + CO2 + Reduced acceptor (R13441, EC 1.97.1.15). Catalysed by 2-(all-trans-polyprenyl)phenol 6-hydroxylase (prephenate) UbiU: GN242_02515; 2-(all-trans-polyprenyl)phenol 6-hydroxylase (prephenate) UbiV: GN242_02510.
9. 3-Demethylubiquinol => Ubiquinol. Reaction R12657 (ubiG), as in step 9 of module M00117.

Further reactions
* Phylloquinone => Phylloquinol. Phylloquinone + NADH + H+ <=> Phylloquinol + NAD+ (R03816, EC 1.6.5.2). Catalysed by NAD(P)H dehydrogenase (quinone): wrbA (GN242_06950); NAD(P)H dehydrogenase (quinone): GN242_10155.
* Links 2-Polyprenyl-3-methyl-6-methoxy-1,4-benzoquinone and 2-Polyprenyl-3-methyl-5-hydroxy-6-methoxy-1,4-benzoquinone. 2-Polyprenyl-3-methyl-6-methoxy-1,4-benzoquinone + Reduced acceptor + Oxygen <=> 2-Polyprenyl-3-methyl-5-hydroxy-6-methoxy-1,4-benzoquinone + Acceptor + H2O (R08775, EC 1.14.13.-). Catalysed by 3-demethoxyubiquinol 3-hydroxylase: ubiF.
* Menaquinone => Menaquinol. Menaquinone + H+ + NADH <=> Menaquinol + NAD+ (R02964, EC 1.6.5.2). Catalysed by NAD(P)H dehydrogenase (quinone): wrbA; NAD(P)H dehydrogenase (quinone): GN242_10155.
* 2-Polyprenyl-6-methoxyphenol + Oxygen <=> 2-Polyprenyl-6-methoxy-1,4-benzoquinone + H2O (R08773, EC 1.14.13.-). Catalysed by 2-octaprenyl-6-methoxyphenol hydroxylase: ubiH.
* 2-Polyprenyl-6-methoxy-1,4-benzoquinone + S-Adenosyl-L-methionine <=> 2-Polyprenyl-3-methyl-6-methoxy-1,4-benzoquinone + S-Adenosyl-L-homocysteine (R08774). Catalysed by demethylmenaquinone methyltransferase / 2-methoxy-6-polyprenyl-1,4-benzoquinol methylase: ubiE.

Other genes on the map
* GN242_02520: SCP2 domain-containing protein [K24843]
* GN242_08170: NAD(P)H-binding protein

Modules complete in this genome
* Menaquinone biosynthesis, chorismate (+ polyprenyl-PP) => menaquinol (M00116)
* Ubiquinone biosynthesis, prokaryotes, chorismate (+ polyprenyl-PP) => ubiquinol (M00117)
* Ubiquinone biosynthesis, O2-independent, prokaryotes, chorismate (+ polyprenyl-PP) => ubiquinol (M00989)
